Isopentenyl diphosphate biosynthesis via DXP pathway in Daejeonella rubra

Class: Isoprenoid biosynthesis. Proteins placed by automatic annotation (unreviewed entries).

Sub-pathway: isopentenyl diphosphate from 1-deoxy-D-xylulose 5-phosphate
Step 1 of 6: 1-deoxy-D-xylulose-5-phosphate reductoisomerase (EC 1.1.1.267). Genes: dxr (SAMN05421813_102182, A0A1G9N0H6)
  2-C-methyl-D-erythritol 4-phosphate + NADP(+) = 1-deoxy-D-xylulose 5-phosphate + NADPH + H(+) [RHEA:13717]
Step 3 of 6: 4-(cytidine 5'-diphospho)-2-C-methyl-D-erythritol kinase (EC 2.7.1.148). Genes: ispE (SAMN05421813_10646, A0A1G9QJY0)
  4-CDP-2-C-methyl-D-erythritol + ATP = 4-CDP-2-C-methyl-D-erythritol 2-phosphate + ADP + H(+) [RHEA:18437]
Step 4 of 6: 2-C-methyl-D-erythritol 2,4-cyclodiphosphate synthase (EC 4.6.1.12). Genes: ispF (SAMN05421813_12548, A0A1G9WJI3)
  4-CDP-2-C-methyl-D-erythritol 2-phosphate = 2-C-methyl-D-erythritol 2,4-cyclic diphosphate + CMP [RHEA:23864]
Step 5 of 6: (E)-4-hydroxy-3-methylbut-2-enyl-diphosphate synthase (flavodoxin) (EC 1.17.7.3); (E)-4-hydroxy-3-methylbut-2-enyl-diphosphate synthase (ferredoxin) (EC 1.17.7.1). Genes: ispG (SAMN05421813_10217, A0A1G9MLQ0)
  (2E)-4-hydroxy-3-methylbut-2-enyl diphosphate + oxidized [flavodoxin] + H2O + 2 H(+) = 2-C-methyl-D-erythritol 2,4-cyclic diphosphate + reduced [flavodoxin] [RHEA:43604]
  (2E)-4-hydroxy-3-methylbut-2-enyl diphosphate + 2 oxidized [2Fe-2S]-[ferredoxin] + H2O = 2-C-methyl-D-erythritol 2,4-cyclic diphosphate + 2 reduced [2Fe-2S]-[ferredoxin] + H(+) [RHEA:26119]
